Organism: Mycolicibacterium moriokaense. Proteins placed by automatic annotation (unreviewed entries).

Sub-pathway: 4-amino-2-methyl-5-diphosphomethylpyrimidine from 5-amino-1-(5-phospho-D-ribosyl)imidazole
Step 2 of 3: hydroxymethylpyrimidine kinase (EC 2.7.1.49); phosphooxymethylpyrimidine kinase (EC 2.7.4.7). Genes: C8E89_1174 (A0A318HBU7)
  4-amino-5-hydroxymethyl-2-methylpyrimidine + ATP = 4-amino-2-methyl-5-(phosphooxymethyl)pyrimidine + ADP + H(+) [RHEA:23096]
  4-amino-2-methyl-5-(phosphooxymethyl)pyrimidine + ATP = 4-amino-2-methyl-5-(diphosphooxymethyl)pyrimidine + ADP [RHEA:19893]

Sub-pathway: thiamine phosphate from 4-amino-2-methyl-5-diphosphomethylpyrimidine and 4-methyl-5-(2-phosphoethyl)-thiazole
Step 1 of 1: thiamine phosphate synthase (EC 2.5.1.3). Genes: thiE (C8E89_11728, A0A318HEP4)
  4-methyl-5-(2-phosphooxyethyl)-thiazole + 4-amino-2-methyl-5-(diphosphooxymethyl)pyrimidine + H(+) = thiamine phosphate + diphosphate [RHEA:22328]
  2-[(2R,5Z)-2-carboxy-4-methylthiazol-5(2H)-ylidene]ethyl phosphate + 4-amino-2-methyl-5-(diphosphooxymethyl)pyrimidine + 2 H(+) = thiamine phosphate + CO2 + diphosphate [RHEA:47844]
  2-(2-carboxy-4-methylthiazol-5-yl)ethyl phosphate + 4-amino-2-methyl-5-(diphosphooxymethyl)pyrimidine + 2 H(+) = thiamine phosphate + CO2 + diphosphate [RHEA:47848]

Sub-pathway: thiamine diphosphate from thiamine phosphate
Step 1 of 1: thiamine-phosphate kinase (EC 2.7.4.16). Genes: thiL (C8E89_102423, A0A318HQQ7)
  thiamine phosphate + ATP = thiamine diphosphate + ADP [RHEA:15913]

Not placed at a step:
Member: glycine oxidase (EC 1.4.3.19). Genes: C8E89_11726 (A0A318HBH9)
  glycine + O2 + H2O = glyoxylate + H2O2 + NH4(+) [RHEA:11532]
Member: phosphomethylpyrimidine synthase (EC 4.1.99.17). Genes: thiC (C8E89_1173, A0A318HBA1)
  5-amino-1-(5-phospho-beta-D-ribosyl)imidazole + S-adenosyl-L-methionine = 4-amino-2-methyl-5-(phosphooxymethyl)pyrimidine + CO + 5'-deoxyadenosine + formate + L-methionine + 3 H(+) [RHEA:24840]
Member: thiazole synthase (EC 2.8.1.10). Genes: thiG (C8E89_11724, A0A318HBW7)
  [ThiS sulfur-carrier protein]-C-terminal-Gly-aminoethanethioate + 2-iminoacetate + 1-deoxy-D-xylulose 5-phosphate = [ThiS sulfur-carrier protein]-C-terminal Gly-Gly + 2-[(2R,5Z)-2-carboxy-4-methylthiazol-5(2H)-ylidene]ethyl phosphate + 2 H2O + H(+) [RHEA:26297]

Pathway: thiamine diphosphate biosynthesis (cofactor biosynthesis) in Mycolicibacterium moriokaense.
